Molybdopterin biosynthesis in Desulfocurvibacter africanus subsp. africanus str. Walvis Bay

Class: Cofactor biosynthesis. Proteins placed by automatic annotation (unreviewed entries).

Member: molybdopterin synthase (EC 2.8.1.12). Genes: Desaf_3814 (F3Z0K3)
  2 [molybdopterin-synthase sulfur-carrier protein]-C-terminal-Gly-aminoethanethioate + cyclic pyranopterin phosphate + H2O = molybdopterin + 2 [molybdopterin-synthase sulfur-carrier protein]-C-terminal Gly-Gly + 2 H(+) [RHEA:26333]
Member: molybdopterin adenylyltransferase (EC 2.7.7.75). Genes: Desaf_0363 (F3YVI3)
  molybdopterin + ATP + H(+) = adenylyl-molybdopterin + diphosphate [RHEA:31331]
Member: molybdopterin molybdotransferase (EC 2.10.1.1). Genes: Desaf_0415 (F3YVN4), Desaf_1004 (F3YWG6), Desaf_1508 (F3Z0M1)
  adenylyl-molybdopterin + molybdate = Mo-molybdopterin + AMP + H(+) [RHEA:35047]
Member: GTP 3',8-cyclase (EC 4.1.99.22). Genes: moaA (Desaf_1797, F3Z292)
  GTP + AH2 + S-adenosyl-L-methionine = (8S)-3',8-cyclo-7,8-dihydroguanosine 5'-triphosphate + 5'-deoxyadenosine + L-methionine + A + H(+) [RHEA:49576]
Member: cyclic pyranopterin monophosphate synthase (EC 4.6.1.17). Genes: moaC (Desaf_2685, F3Z0J1)
  (8S)-3',8-cyclo-7,8-dihydroguanosine 5'-triphosphate = cyclic pyranopterin phosphate + diphosphate [RHEA:49580]
Other members. Genes: Desaf_2423 (F3YYJ3)
